TRNA-queuosine biosynthesis in Desulfocurvibacter africanus subsp. africanus str. Walvis Bay

Class: tRNA modification. Proteins placed by automatic annotation (unreviewed entries).

Member: tRNA-guanosine(34) preQ1 transglycosylase (EC 2.4.2.29). Genes: tgt (Desaf_3779, F3Z026)
  7-aminomethyl-7-carbaguanine + guanosine(34) in tRNA = 7-aminomethyl-7-carbaguanosine(34) in tRNA + guanine [RHEA:24104]
Member: S-adenosylmethionine:tRNA ribosyltransferase-isomerase (EC 2.4.99.17). Genes: queA (Desaf_1084, F3YX39)
  7-aminomethyl-7-carbaguanosine(34) in tRNA + S-adenosyl-L-methionine = epoxyqueuosine(34) in tRNA + adenine + L-methionine + 2 H(+) [RHEA:32155]
Member: epoxyqueuosine reductase (EC 1.17.99.6). Genes: queH (Desaf_0461, F3YUD3)
  epoxyqueuosine(34) in tRNA + AH2 = queuosine(34) in tRNA + A + H2O [RHEA:32159]
